# Photosynthesis > calvin cycle > phosphopentose epimerase

Organism: Triticum turgidum
Source: MapMan bin assignment (PLAZA 5.0)

Genes assigned to this bin (2):
- TRITD4Av1G005490
- TRITD4Bv1G168350

Identifier: 1.2.10
Parent bin: Photosynthesis > calvin cycle
